beta-Lactam resistance - Jannaschia ovalis
KEGG pathway jov01501
Organism: Jannaschia ovalis (Prokaryotes > Bacteria > Alphaproteobacteria > Jannaschia)
Genes are placed on KEGG's reference pathway by orthology. The organism may not use every step.
Only part of this genome's gene assignments is listed here.
Class: Human Diseases > Drug resistance: antimicrobial

Interactions and regulation (reference wiring, genes placed by orthology)
P8627_09885 [ompU] activates beta-Lactam antibiotics.
beta-Lactam antibiotics inhibits mrdA and P8627_01320 [tolC].
beta-Lactam antibiotics indirectly activates P8627_14060 [oppD]/P8627_14065 [oppF].

Genes
mrdA (P8627_12260): penicillin-binding protein 2 [K05515; EC 3.4.16.4]
P8627_09885: porin [K08720]
P8627_14065: ATP-binding cassette domain-containing protein [K10823]
P8627_01320: TolC family outer membrane protein [K12340]
P8627_14060: ABC transporter ATP-binding protein [K15583]
